Fatty acid biosynthesis - Robiginitalea insularis IMCC44478
KEGG pathway ris00061
Organism: Robiginitalea insularis IMCC44478
Derived from the reference map by orthology, which does not show that the pathway is active here.
Only part of this genome's gene assignments is listed here.
Class: Metabolism > Lipid metabolism

[Reactions]
* Acetyl-[acyl-carrier protein] + Malonyl-[acyl-carrier protein] => Acetoacetyl-[acp]. Acetyl-[acyl-carrier protein] + Malonyl-[acyl-carrier protein] <=> Acetoacetyl-[acp] + CO2 + Acyl-carrier protein (R04355, EC 2.3.1.179). Catalysed by 3-oxoacyl-[acyl-carrier-protein] synthase II: fabF (ACT6NV_07225).
* Butyryl-[acp] + Malonyl-[acyl-carrier protein] => 3-Oxohexanoyl-[acp]. Butyryl-[acp] + Malonyl-[acyl-carrier protein] <=> 3-Oxohexanoyl-[acp] + CO2 + Acyl-carrier protein (R04952, EC 2.3.1.179). Catalysed by 3-oxoacyl-[acyl-carrier-protein] synthase II: fabF.
* Hexanoyl-[acp] + Malonyl-[acyl-carrier protein] => 3-Oxooctanoyl-[acp]. Hexanoyl-[acp] + Malonyl-[acyl-carrier protein] <=> 3-Oxooctanoyl-[acp] + CO2 + Acyl-carrier protein (R04957, EC 2.3.1.179). Catalysed by 3-oxoacyl-[acyl-carrier-protein] synthase II: fabF.
* Octanoyl-[acp] + Malonyl-[acyl-carrier protein] => 3-Oxodecanoyl-[acp]. Octanoyl-[acp] + Malonyl-[acyl-carrier protein] <=> 3-Oxodecanoyl-[acp] + CO2 + Acyl-carrier protein (R04960, EC 2.3.1.179). Catalysed by 3-oxoacyl-[acyl-carrier-protein] synthase II: fabF.
* Decanoyl-[acp] + Malonyl-[acyl-carrier protein] => 3-Oxododecanoyl-[acp]. Decanoyl-[acp] + Malonyl-[acyl-carrier protein] <=> 3-Oxododecanoyl-[acp] + CO2 + Acyl-carrier protein (R04963, EC 2.3.1.179). Catalysed by 3-oxoacyl-[acyl-carrier-protein] synthase II: fabF.
* Dodecanoyl-[acyl-carrier protein] + Malonyl-[acyl-carrier protein] => 3-Oxotetradecanoyl-[acp]. Dodecanoyl-[acyl-carrier protein] + Malonyl-[acyl-carrier protein] <=> 3-Oxotetradecanoyl-[acp] + CO2 + Acyl-carrier protein (R04726, EC 2.3.1.179). Catalysed by 3-oxoacyl-[acyl-carrier-protein] synthase II: fabF.
* Tetradecanoyl-[acp] + Malonyl-[acyl-carrier protein] => 3-Oxohexadecanoyl-[acp]. Tetradecanoyl-[acp] + Malonyl-[acyl-carrier protein] <=> 3-Oxohexadecanoyl-[acp] + CO2 + Acyl-carrier protein (R04968, EC 2.3.1.179). Catalysed by 3-oxoacyl-[acyl-carrier-protein] synthase II: fabF.
* Acetyl-CoA <=> Malonyl-CoA. ATP + Acetyl-CoA + HCO3- <=> ADP + Orthophosphate + Malonyl-CoA (R00742, EC 6.4.1.2). Catalysed by acetyl-CoA carboxylase, biotin carboxylase subunit: accC (ACT6NV_07055); acetyl-CoA carboxylase carboxyl transferase subunit beta: accD (ACT6NV_02115).
* Acyl-[acyl-carrier protein] + Malonyl-[acyl-carrier protein] => 3-Oxoacyl-[acyl-carrier protein]. Acyl-[acyl-carrier protein] + Malonyl-[acyl-carrier protein] <=> 3-Oxoacyl-[acyl-carrier protein] + CO2 + Acyl-carrier protein (R02768, EC 2.3.1.179). Catalysed by 3-oxoacyl-[acyl-carrier-protein] synthase II: fabF.
* Hexadecanoyl-[acp] + Malonyl-[acyl-carrier protein] => 3-Oxostearoyl-[acp]. Hexadecanoyl-[acp] + Malonyl-[acyl-carrier protein] <=> 3-Oxostearoyl-[acp] + Acyl-carrier protein + CO2 (R07762, EC 2.3.1.179). Catalysed by 3-oxoacyl-[acyl-carrier-protein] synthase II: fabF.
